Organism: Plasmodium ovale. Proteins placed by automatic annotation (unreviewed entries).

Sub-pathway: selenocysteinyl-tRNA(Sec) from L-seryl-tRNA(Sec) (archaeal/eukaryal route)
Step 2 of 2: O-phospho-L-seryl-tRNA(Sec):L-selenocysteinyl-tRNA synthase (EC 2.9.1.2). Genes: SEPSECS (POCGH01_13015000, A0A1D3TM06)
  O-phospho-L-seryl-tRNA(Sec) + selenophosphate + H2O = L-selenocysteinyl-tRNA(Sec) + 2 phosphate [RHEA:25041]

Pathway: selenocysteinyl-tRNA(Sec) biosynthesis (aminoacyl-trna biosynthesis) in Plasmodium ovale.
